Pathway: Protein export - Edwardsiella ictaluri
KEGG pathway eic03060
Organism: Edwardsiella ictaluri (Prokaryotes > Bacteria > Enterobacteria > Edwardsiella)
The steps and any description are KEGG's general ones. This genome's genes are matched to them by orthology.
Class: Genetic Information Processing > Folding, sorting and degradation

Genes:
* NT01EI_3574: preprotein translocase, SecY subunit, putative [K03076]
* NT01EI_0168: preprotein translocase, SecE subunit, putative [K03073]
* NT01EI_0462: preprotein translocase, SecG subunit, putative [K03075]
* NT01EI_1041: protein-export membrane protein SecD, putative [K03072]
* NT01EI_1042: protein-export membrane protein SecF, putative [K03074]
* NT01EI_1040: preprotein translocase, YajC subunit, putative [K03210]
* NT01EI_3933: inner membrane protein OxaA, putative [K03217]
* NT01EI_0745: preprotein translocase, SecA subunit, putative [K03070; EC 7.4.2.8]
* NT01EI_3816: protein-export chaperone SecB, putative [K03071]
* NT01EI_0744: secretion monitor precursor protein, putative [K13301]
* NT01EI_3224: signal recognition particle protein, putative [K03106; EC 3.6.5.4]
* NT01EI_3705: cell division protein FtsY, putative [K03110]
* NT01EI_0143: twin arginine-targeting protein translocase, TatA/E family [K03116]
* NT01EI_0144: twin arginine-targeting protein translocase TatB, putative [K03117]
* NT01EI_0145: twin arginine-targeting protein translocase TatC, putative [K03118]
* NT01EI_2949: twin arginine-targeting protein translocase, TatA/E family [K03425]
* NT01EI_3034: signal peptidase I, putative [K03100; EC 3.4.21.89]
* NT01EI_0680: signal peptidase II, putative [K03101; EC 3.4.23.36]
